FAD biosynthesis in Lactobacillus hamsteri DSM 5661 = JCM 6256

Class: Cofactor biosynthesis. Proteins placed by automatic annotation (unreviewed entries).

Sub-pathway: FAD from FMN
Step 1 of 1: FAD synthase (EC 2.7.7.2); riboflavin kinase (EC 2.7.1.26). Genes: FC39_GL000523 (A0A0R1Y4C3)
  FMN + ATP + H(+) = FAD + diphosphate [RHEA:17237]
  riboflavin + ATP = FMN + ADP + H(+) [RHEA:14357]
